Organism: Zea mays
Source: MapMan bin assignment (PLAZA 5.0)

Methionyl-tRNA formyltransferase (1):
LOC100282733

Factor (2):
LOC100384303 LOC606453

Factor (6):
Zm00001eb023760 LOC100193325 Zm00001eb120040 Zm00001eb136510 Zm00001eb195870 LOC100191874

MapMan bin: Protein biosynthesis > organelle machinery > translation initiation
Identifier: 17.7.3
Parent bin: Protein biosynthesis > organelle machinery
Child terms with annotated genes: Protein biosynthesis > organelle machinery > translation initiation > methionyl-tRNA formyltransferase (1); Protein biosynthesis > organelle machinery > translation initiation > initiation factor (IF-2) (2); Protein biosynthesis > organelle machinery > translation initiation > initiation factor (IF-3) (6)
